MapMan bin: Cellular respiration > oxidative phosphorylation > cytochrome c oxidase complex > core components
Species: Chlamydomonas reinhardtii
Database: MapMan bin assignment (PLAZA 5.0)
Identifier: 2.4.5.1
Parent bin: Cellular respiration > oxidative phosphorylation > cytochrome c oxidase complex
Child terms with annotated genes: Cellular respiration > oxidative phosphorylation > cytochrome c oxidase complex > core components > component COX5c (1); Cellular respiration > oxidative phosphorylation > cytochrome c oxidase complex > core components > component COX6a (1); Cellular respiration > oxidative phosphorylation > cytochrome c oxidase complex > core components > component COX6b (1)

Cellular respiration > oxidative phosphorylation > cytochrome c oxidase complex > core components > component COX5c (1):
- CHLRE_03g157700v5 (uncharacterized protein)

Cellular respiration > oxidative phosphorylation > cytochrome c oxidase complex > core components > component COX6a (1):
CHLRE_12g537450v5

Cellular respiration > oxidative phosphorylation > cytochrome c oxidase complex > core components > component COX6b (1):
- CHLRE_06g304350v5 (uncharacterized protein)
